Type III secretion system in Aureibaculum algae 10Alg 115

Genome GCF_006065315.1 (Bacteroidota); 2 of 37 orthologous groups present.

- MltE, Lytic murein transglycosylase or regulatory protein (may contain LysM/invasin domain), includes type III secretion system proteins IagB/IpgF/YsaH (COG0741): FF125_RS07445 (WP_138949170.1, 312 aa), FF125_RS17890 (WP_138952602.1, 511 aa)
- YopM, Type III secretion system effector YopM, contains leucine-rich repeats (COG4886): FF125_RS04755 (WP_138948703.1, 773 aa), FF125_RS07115 (WP_138949110.1, 2015 aa), FF125_RS08755 (WP_138949412.1, 447 aa), FF125_RS21380 (WP_138952183.1, 463 aa)
Not found in this genome: FlgN (COG3418), LcrH (COG6021), LcrQ (COG6030), SctA (COG6009), SctB (COG6010), SctD (COG6011), SctE (COG5613), SctF (COG6012), SctG (COG3126), SctI (COG6013), SctJ (COG4669), SctK (COG6014), SctL (COG1317), SctN (COG1157), SctO (COG6015), SctP (COG6016), SctQ (COG1886), SctR (COG4790), SctS (COG4794), SctT (COG4791), SctU (COG4792), SctV (COG4789), SctW (COG6017), SycN (COG6023), TyeA (COG6024), YlqH (COG2257), YopE (COG6025), YopH (COG5599), YopP (COG6026), YopR (COG6028), YopT (COG6029), YscB (COG6020), YscE (COG6019), YscG (COG6018), YscX (COG6022)
